One subsystem of Gut microbiome atlas model msp_1784, a genome-scale metabolic model of Prevotella jejuni (metagenomic species pangenome msp_1784): 11 reactions.
The model file names no subsystems; reactions are grouped by the subsystem or pathway that their identifiers have in BiGG, VMH, KEGG or MetaCyc, so a group may be only a fragment of its pathway.

1. ATP:D-ribose 5-phosphotransferase, EC 2.7.1.15
   ATP + D-Ribose => ADP + ribose-5-phosphate  (cytosol)

2. ATP:D-ribose-5-phosphate pyrophosphotransferase, EC 2.7.6.1
   ATP + ribose-5-phosphate => AMP + PRPP  (cytosol)

3. D-Ribose-5-phosphate ketol-isomerase, EC 5.3.1.6
   ribose-5-phosphate <=> D-Ribulose5-phosphate  (cytosol)

4. D-Ribulose-5-phosphate 3-epimerase, EC 5.1.3.1
   D-Ribulose5-phosphate <=> D-Xylulose5-phosphate  (cytosol)

5. D-Ribose 1,5-phosphomutase, EC 5.4.2.2, 5.4.2.7
   Ribose 1-phosphate <=> ribose-5-phosphate  (cytosol)

6. 2-Deoxy-D-ribose-5-phosphate acetaldehyde-lyase, EC 4.1.2.4
   deoxyribose-5-phosphate <=> Acetaldehyde + Glyceraldehyde3-phosphate  (cytosol)

7. Sedoheptulose-7-phosphate:D-glyceraldehyde-3-phosphate, EC 2.2.1.1
   Glyceraldehyde3-phosphate + Sedoheptulose7-phosphate => ribose-5-phosphate + D-Xylulose5-phosphate  (cytosol)

8. Sedoheptulose-7-phosphate:D-glyceraldehyde-3-phosphate, EC 2.2.1.2
   Glyceraldehyde3-phosphate + Sedoheptulose7-phosphate <=> D-fructose-6-phosphate + D-Erythrose4-phosphate  (cytosol)

9. ATP:D-Gluconate 6-phosphotransferase, EC 2.7.1.12
   ATP + GLCN => ADP + 6-Phospho-D-gluconate  (cytosol)

10. 6-Phospho-D-glucono-1,5-lactone lactonohydrolase, EC 3.1.1.31
   H2O + 6-phospho-D-glucono-1-5-lactone => H+ + 6-Phospho-D-gluconate  (cytosol)

11. glycerate kinase, EC 2.7.1.31
   ATP + Glycerate => ADP + 2-Phospho-D-glycerate  (cytosol)

Subsystem: Pentose phosphate pathway